Pathway: Vitamin digestion and absorption - Halichoeres trimaculatus (threespot wrasse)
KEGG pathway htc04977
Organism: Halichoeres trimaculatus (threespot wrasse) (Eukaryotes > Animals > Fishes > other Teleostei)
Projected from a reference pathway through KEGG orthologs, so not all of it need apply to this organism.
Only part of this genome's gene assignments is listed here.
Class: Organismal Systems > Digestive system

Interactions and regulation (reference wiring, genes placed by orthology)
  Key: -> activation, -| inhibition, => induced expression, =| repressed expression, --- binding, -+- dissociation, ..> indirect effect, -/- lost interaction, ... state change.
  cubn --- amn
  Cyanocobalamin/Methylcobalamin/Cobamide coenzyme --- cubn
  Cyanocobalamin/Methylcobalamin/Cobamide coenzyme --- mmachc
  tcn2 --- Cyanocobalamin/Methylcobalamin/Cobamide coenzyme
  Retinol --- rbp2b/141798119 [RBP2]

Genes
  141805273: ATP-binding cassette, subfamily C (CFTR/MRP), member 1 [K05665; EC 7.6.2.3]
  abcc6a (141806995): ATP-binding cassette, subfamily C (CFTR/MRP), member 1 [K05665; EC 7.6.2.3]
  abcc1 (141809425): ATP-binding cassette, subfamily C (CFTR/MRP), member 1 [K05665; EC 7.6.2.3]
  abcd4 (141801762): ATP-binding cassette, subfamily D (ALD), member 4 [K05678; EC 7.6.2.8]
  scarb1 (141805620): scavenger receptor class B, member 1 [K13885]
  slc5a6a (141801735): solute carrier family 5 (sodium-dependent multivitamin transporter), member 6 [K14386]
  141806662: solute carrier family 5 (sodium-dependent multivitamin transporter), member 6 [K14386]
  apoba (141806877): apolipoprotein B [K14462]
  slc19a1 (141785973): solute carrier family 19 (folate transporter), member 1 [K14609]
  slc19a2 (141785953): solute carrier family 19 (thiamine transporter), member 2/3 [K14610]
  slc19a3b (141797853): solute carrier family 19 (thiamine transporter), member 2/3 [K14610]
  slc19a3a (141797953): solute carrier family 19 (thiamine transporter), member 2/3 [K14610]
  slc23a1 (141791731): solute carrier family 23 (nucleobase transporter), member 1 [K14611]
  slc23a4 (141796470): solute carrier family 23 (nucleobase transporter), member 1 [K14611]
  141796692: solute carrier family 23 (nucleobase transporter), member 1 [K14611]
  slc46a1 (141798343): MFS transporter, PCFT/HCP family, solute carrier family 46 (folate transporter), member 1 [K14613]
  cubn (141807380): cubilin [K14616]
  lmbrd1 (141795612): LMBR1 domain-containing protein 1 [K14617]
  mmachc (141789245): cyanocobalamin reductase (cyanide-eliminating) / alkylcobalamin dealkylase [K14618; EC 1.16.1.6, 2.5.1.151]
  tcn2 (141790310): transcobalamin-2 [K14619]
  slc52a3-1 (141799327): riboflavin transporter 2 [K14620]
  141800260: riboflavin transporter 2 [K14620]
  slc52a3-2a (141803207): riboflavin transporter 2 [K14620]
  141798119: retinol binding protein 2 [K14622]
  rbp2b (141804274): retinol binding protein 2 [K14622]
  amn (141810043): protein amnionless [K18259]
